Acetyl-CoA biosynthesis in Vagococcus penaei

Class: Metabolic intermediate biosynthesis. Proteins placed by automatic annotation (unreviewed entries).

Sub-pathway: acetyl-CoA from acetate
Step 1 of 2: acetate kinase (EC 2.7.2.1). Genes: ackA (BW732_05145, A0A1Q2D5Q3)
  acetate + ATP = acetyl phosphate + ADP [RHEA:11352]
